One subsystem of EMBL GEMs Nereida ignava CECT 5292, a genome-scale metabolic model of Nereida ignava CECT 5292: 20 reactions and 25 genes.
The model file names no subsystems; reactions are grouped by the subsystem or pathway that their identifiers have in BiGG, VMH, KEGG or MetaCyc, so a group may be only a fragment of its pathway.

1. 3-deoxy-D-arabino-heptulosonate 7-phosphate synthetase, EC 2.5.1.54
   D-Erythrose 4-phosphate + H2O + Phosphoenolpyruvate => 2-Dehydro-3-deoxy-D-arabino-heptonate 7-phosphate + Phosphate  (cytosol)
   Genes: WP_048597500.1

2. 3-dehydroquinate synthase, EC 4.2.3.4
   2-Dehydro-3-deoxy-D-arabino-heptonate 7-phosphate => 3-Dehydroquinate + Phosphate  (cytosol)
   Genes: WP_048597612.1 or WP_048597726.1

3. 3-dehydroquinate dehydratase, irreversible, EC 4.2.1.10
   3-Dehydroquinate => 3-Dehydroshikimate + H2O  (cytosol)
   Genes: WP_048597518.1

4. Shikimate dehydrogenase, EC 1.1.1.282
   3-Dehydroshikimate + H+ + NADPH <=> NADP+ + Shikimate  (cytosol)
   Genes: WP_048598562.1

5. Shikimate kinase, EC 2.7.1.71
   ATP + Shikimate => ADP + H+ + Shikimate 5-phosphate  (cytosol)
   Genes: WP_048597726.1

6. 3-phosphoshikimate 1-carboxyvinyltransferase, EC 2.5.1.19
   Phosphoenolpyruvate + Shikimate 5-phosphate <=> 5-O-(1-Carboxyvinyl)-3-phosphoshikimate + Phosphate  (cytosol)
   Genes: WP_048599346.1

7. Chorismate synthase, EC 4.2.3.5
   5-O-(1-Carboxyvinyl)-3-phosphoshikimate => Chorismate + Phosphate  (cytosol)
   Genes: WP_048598475.1

8. Anthranilate synthase, EC 4.1.3.27
   Chorismate + L-Glutamine => Anthranilate + L-Glutamate + H+ + Pyruvate  (cytosol)
   Genes: WP_048597345.1 and WP_048597347.1

9. Anthranilate phosphoribosyltransferase, EC 2.4.2.18
   Anthranilate + 5-Phospho-alpha-D-ribose 1-diphosphate => Diphosphate + N-(5-Phospho-D-ribosyl)anthranilate  (cytosol)
   Genes: WP_048597344.1

10. Phosphoribosylanthranilate isomerase (irreversible), EC 5.3.1.24
   N-(5-Phospho-D-ribosyl)anthranilate => 1-(2-Carboxyphenylamino)-1-deoxy-D-ribulose 5-phosphate  (cytosol)
   Genes: WP_048599339.1

11. Indole-3-glycerol-phosphate synthase, EC 4.1.1.48
   1-(2-Carboxyphenylamino)-1-deoxy-D-ribulose 5-phosphate + H+ => C'-(3-Indolyl)-glycerol 3-phosphate + CO2 + H2O  (cytosol)
   Genes: WP_048597343.1

12. Tryptophan synthase (indoleglycerol phosphate), EC 4.2.1.20
   C'-(3-Indolyl)-glycerol 3-phosphate + L-Serine => Glyceraldehyde 3-phosphate + H2O + L-Tryptophan  (cytosol)
   Genes: WP_048597515.1 and trpB

13. Tryptophan synthase (indoleglycerol phosphate), EC 4.2.1.20
   C'-(3-Indolyl)-glycerol 3-phosphate => Glyceraldehyde 3-phosphate + Indole  (cytosol)
   Genes: WP_048597515.1

14. Tryptophan synthase (indole), EC 4.2.1.20
   Indole + L-Serine => H2O + L-Tryptophan  (cytosol)
   Genes: trpB

15. Phenylalanine transaminase, EC 2.6.1.9
   2-Oxoglutarate + L-Phenylalanine <=> L-Glutamate + Phenylpyruvate  (cytosol)
   Genes: WP_048597349.1 or WP_048597754.1 or WP_048597846.1 or WP_048598308.1 or WP_048598414.1 or WP_048598488.1 or WP_048598925.1 or WP_048599419.1 or WP_048599895.1

16. Tyrosine transaminase, EC 2.6.1.1, 2.6.1.5, 2.6.1.57
   2-Oxoglutarate + L-Tyrosine <=> 3-(4-Hydroxyphenyl)pyruvate + L-Glutamate  (cytosol)
   Genes: WP_048597349.1 or WP_048597754.1 or WP_048597846.1 or WP_048598308.1 or WP_048598414.1 or WP_048598925.1 or WP_048599419.1

17. Chorismate mutase, EC 5.4.99.5
   Chorismate => Prephenate  (cytosol)

18. Prephenate dehydrogenase, EC 1.3.1.12
   NAD+ + Prephenate => 3-(4-Hydroxyphenyl)pyruvate + CO2 + NADH  (cytosol)
   Genes: WP_048599346.1 or WP_048599420.1

19. Prephenate dehydratase, EC 4.2.1.91
   H+ + Prephenate => CO2 + H2O + Phenylpyruvate  (cytosol)
   Genes: WP_048598890.1

20. Indole 3 pyruvate decarboxylase, EC 4.1.1.74
   H+ + Indolepyruvate <=> CO2 + Indole 3 acetaldehyde  (cytosol)

Genes: WP_048597344.1, WP_048597345.1, WP_048597347.1, WP_048598475.1, WP_048597500.1, WP_048597612.1, WP_048597726.1, WP_048597518.1, WP_048597343.1, WP_048597349.1, WP_048597754.1, WP_048597846.1, WP_048598308.1, WP_048598414.1, WP_048598488.1, WP_048598925.1, WP_048599419.1, WP_048599895.1, WP_048599346.1, WP_048599420.1, WP_048598890.1, WP_048599339.1, WP_048598562.1, WP_048597515.1, trpB

Subsystem: Tyrosine, Tryptophan, and Phenylalanine Metabolism